D-alanine biosynthesis in Halomonas aestuarii

Class: Amino-acid biosynthesis. Proteins placed by automatic annotation (unreviewed entries).

Sub-pathway: D-alanine from L-alanine
Step 1 of 1: alanine racemase (EC 5.1.1.1). Genes: BOX17_03775 (A0A1J0VDP0)
  L-alanine = D-alanine [RHEA:20249]
